# Valine, leucine and isoleucine biosynthesis - Avibacterium volantium
KEGG pathway avt00290
Organism: Avibacterium volantium (Prokaryotes > Bacteria > other Gammaproteobacteria > Avibacterium)
Derived from the reference map by orthology, which does not show that the pathway is active here.
Class: Metabolism > Amino acid metabolism

[Valine/isoleucine biosynthesis, pyruvate => valine / 2-oxobutanoate => isoleucine (module M00019, complete in this genome)]
Step 1: Pyruvate => (S)-2-Acetolactate. (S)-2-Acetolactate + CO2 <=> 2 Pyruvate (R00226, EC 2.2.1.6). Catalysed by acetolactate synthase I/II/III large subunit: ilvG (NCTC3438_00485), ilvI (NCTC3438_01305); acetolactate synthase I/III small subunit: ilvH (NCTC3438_01306); acetolactate synthase II small subunit: ilvM (NCTC3438_00486).
Step 2: (S)-2-Acetolactate <=> 3-Hydroxy-3-methyl-2-oxobutanoic acid (R05071, EC 1.1.1.86). Catalysed by ketol-acid reductoisomerase: ilvC (NCTC3438_00325).
Step 3: 3-Hydroxy-3-methyl-2-oxobutanoic acid <=> (R)-2,3-Dihydroxy-3-methylbutanoate. (R)-2,3-Dihydroxy-3-methylbutanoate + NADP+ <=> 3-Hydroxy-3-methyl-2-oxobutanoic acid + NADPH + H+ (R04440, EC 1.1.1.86). Catalysed by ketol-acid reductoisomerase: ilvC.
* Alternative to steps 2-3: (S)-2-Acetolactate => (R)-2,3-Dihydroxy-3-methylbutanoate. (R)-2,3-Dihydroxy-3-methylbutanoate + NADP+ <=> (S)-2-Acetolactate + NADPH + H+ (R04439, EC 1.1.1.86). Catalysed by ketol-acid reductoisomerase: ilvC.
Step 4: (R)-2,3-Dihydroxy-3-methylbutanoate => 3-Methyl-2-oxobutanoic acid. (R)-2,3-Dihydroxy-3-methylbutanoate <=> 3-Methyl-2-oxobutanoic acid + H2O (R04441, EC 4.2.1.9). Catalysed by dihydroxy-acid dehydratase: ilvD (NCTC3438_00487).
Step 5: 3-Methyl-2-oxobutanoic acid => L-Valine. L-Valine + 2-Oxoglutarate <=> 3-Methyl-2-oxobutanoic acid + L-Glutamate (R01214, EC 2.6.1.42). Catalysed by branched-chain amino acid aminotransferase: ilvE (NCTC3438_01578).
Step 6: New starting compound: 2-Oxobutanoate => (S)-2-Aceto-2-hydroxybutanoate. Pyruvate + 2-Oxobutanoate <=> (S)-2-Aceto-2-hydroxybutanoate + CO2 (R08648, EC 2.2.1.6). Catalysed by acetolactate synthase I/II/III large subunit: ilvG, ilvI; acetolactate synthase I/III small subunit: ilvH; acetolactate synthase II small subunit: ilvM.
Step 7: (S)-2-Aceto-2-hydroxybutanoate <=> (R)-3-Hydroxy-3-methyl-2-oxopentanoate (R05069, EC 1.1.1.86). Catalysed by ketol-acid reductoisomerase: ilvC.
Step 8: (R)-3-Hydroxy-3-methyl-2-oxopentanoate <=> (R)-2,3-Dihydroxy-3-methylpentanoate. (R)-2,3-Dihydroxy-3-methylpentanoate + NADP+ <=> (R)-3-Hydroxy-3-methyl-2-oxopentanoate + NADPH + H+ (R05068, EC 1.1.1.86). Catalysed by ketol-acid reductoisomerase: ilvC.
Step 9: (R)-2,3-Dihydroxy-3-methylpentanoate => (S)-3-Methyl-2-oxopentanoic acid. (R)-2,3-Dihydroxy-3-methylpentanoate <=> (S)-3-Methyl-2-oxopentanoic acid + H2O (R05070, EC 4.2.1.9). Catalysed by dihydroxy-acid dehydratase: ilvD.
Step 10: (S)-3-Methyl-2-oxopentanoic acid => L-Isoleucine. L-Isoleucine + 2-Oxoglutarate <=> (S)-3-Methyl-2-oxopentanoic acid + L-Glutamate (R02199, EC 2.6.1.42). Catalysed by branched-chain amino acid aminotransferase: ilvE.

[Leucine biosynthesis, 2-oxoisovalerate => 2-oxoisocaproate (module M00432, complete in this genome)]
Step 1: 3-Methyl-2-oxobutanoic acid + Acetyl-CoA => alpha-Isopropylmalate. alpha-Isopropylmalate + CoA <=> Acetyl-CoA + 3-Methyl-2-oxobutanoic acid + H2O (R01213, EC 2.3.3.13). Catalysed by 2-isopropylmalate synthase: leuA (NCTC3438_00654).
Step 2: alpha-Isopropylmalate <=> (2R,3S)-3-Isopropylmalate. alpha-Isopropylmalate <=> 2-Isopropylmaleate + H2O (R03968, EC 4.2.1.33). Catalysed by 3-isopropylmalate/(R)-2-methylmalate dehydratase large subunit: leuC (NCTC3438_00652); 3-isopropylmalate/(R)-2-methylmalate dehydratase small subunit: leuD1 (NCTC3438_00651). Then: (2R,3S)-3-Isopropylmalate <=> 2-Isopropylmaleate + H2O (R04001, EC 4.2.1.33). Catalysed by 3-isopropylmalate/(R)-2-methylmalate dehydratase large subunit: leuC; 3-isopropylmalate/(R)-2-methylmalate dehydratase small subunit: leuD1.
Step 3: (2R,3S)-3-Isopropylmalate => 4-Methyl-2-oxopentanoate. (2R,3S)-3-Isopropylmalate + NAD+ <=> (2S)-2-Isopropyl-3-oxosuccinate + NADH + H+ (R04426, EC 1.1.1.85). Catalysed by 3-isopropylmalate dehydrogenase: leuB (NCTC3438_00653). Then: 4-Methyl-2-oxopentanoate + CO2 <=> (2S)-2-Isopropyl-3-oxosuccinate (R01652). Non-enzymatic.

[Isoleucine biosynthesis, pyruvate => 2-oxobutanoate (module M00535, partly present)]
Step 1: Pyruvate => (R)-2-Methylmalate. Reaction R07399. No gene is listed for this step.
Step 2: (R)-2-Methylmalate => 2-Methylmaleate. (R)-2-Methylmalate <=> 2-Methylmaleate + H2O (R03896, EC 4.2.1.35). Catalysed by 3-isopropylmalate/(R)-2-methylmalate dehydratase large subunit: leuC; 3-isopropylmalate/(R)-2-methylmalate dehydratase small subunit: leuD1.
Step 3: 2-Methylmaleate => D-erythro-3-Methylmalate. 2-Methylmaleate + H2O <=> D-erythro-3-Methylmalate (R03898, EC 4.2.1.35). Catalysed by 3-isopropylmalate/(R)-2-methylmalate dehydratase large subunit: leuC; 3-isopropylmalate/(R)-2-methylmalate dehydratase small subunit: leuD1.
Step 4: D-erythro-3-Methylmalate => 2-Oxobutanoate. 2-Oxobutanoate + CO2 + NADH + H+ <=> D-erythro-3-Methylmalate + NAD+ (R00994, EC 1.1.1.85). Catalysed by 3-isopropylmalate dehydrogenase: leuB.

[Further reactions]
* L-Threonine => 2-Oxobutanoate. L-Threonine <=> 2-Oxobutanoate + Ammonia (R00996, EC 4.3.1.19). Catalysed by threonine dehydratase: ilvA (NCTC3438_00489).
* 3-Methyl-2-oxobutanoic acid <=> L-Valine. L-Valine + Pyruvate <=> 3-Methyl-2-oxobutanoic acid + L-Alanine (R01215, EC 2.6.1.66). Catalysed by alanine-synthesizing transaminase: NCTC3438_01956.
* L-Leucine <=> 4-Methyl-2-oxopentanoate. L-Leucine + 2-Oxoglutarate <=> 4-Methyl-2-oxopentanoate + L-Glutamate (R01090, EC 2.6.1.42). Catalysed by branched-chain amino acid aminotransferase: ilvE.

[Modules complete in this genome]
* Valine/isoleucine biosynthesis, pyruvate => valine / 2-oxobutanoate => isoleucine (M00019)
* Isoleucine biosynthesis, threonine => 2-oxobutanoate => isoleucine (M00570)
* Leucine biosynthesis, 2-oxoisovalerate => 2-oxoisocaproate (M00432)
